alpha-Linolenic acid metabolism - Drosophila sechellia
KEGG pathway dse00592
Organism: Drosophila sechellia (Eukaryotes > Animals > Insects > Diptera)
Derived from the reference map by orthology, which does not show that the pathway is active here.
Class: Metabolism > Lipid metabolism

## Reactions
- Phosphatidylcholine => (9Z,12Z,15Z)-Octadecatrienoic acid. Phosphatidylcholine + H2O <=> 1-Acyl-sn-glycero-3-phosphocholine + (9Z,12Z,15Z)-Octadecatrienoic acid (R07859, EC 3.1.1.4). Catalysed by secretory phospholipase A2: GXIVsPLA2 (6605838), sPLA2 (6607993), 6607994, 6612478, 6612678, GIIIspla2 (6620180); calcium-independent phospholipase A2: iPLA2-VIA (6605112).

## Other genes on the map
- ACOX1 (6609687): probable peroxisomal acyl-coenzyme
- Acox3 (6613625): peroxisomal acyl-coenzyme
- 6614674: peroxisomal acyl-coenzyme
- Acox57D-p (6615379): probable peroxisomal acyl-coenzyme
- Acox57D-d (6615380): probable peroxisomal acyl-coenzyme
- 6618942: probable peroxisomal acyl-coenzyme
